NAD(+) biosynthesis in Powellomyces hirtus

Class: Cofactor biosynthesis. Proteins placed by automatic annotation (unreviewed entries).

Sub-pathway: NAD(+) from deamido-NAD(+) (L-Gln route)
Step 1 of 1: NAD(+) synthase (glutamine-hydrolyzing) (EC 6.3.5.1). Genes: PhCBS80983_g01676 (A0A507E8Y0)
  deamido-NAD(+) + L-glutamine + ATP + H2O = L-glutamate + AMP + diphosphate + NAD(+) + H(+) [RHEA:24384]

Sub-pathway: nicotinamide D-ribonucleotide from 5-phospho-alpha-D-ribose 1-diphosphate and nicotinamide
Step 1 of 1: nicotinamide phosphoribosyltransferase (EC 2.4.2.12). Genes: NPT1 (PhCBS80983_g05972, A0A507DSW2)
  beta-nicotinamide D-ribonucleotide + diphosphate = 5-phospho-alpha-D-ribose 1-diphosphate + nicotinamide + H(+) [RHEA:16149]

Sub-pathway: quinolinate from L-kynurenine
Step 1 of 3: kynurenine 3-monooxygenase (EC 1.14.13.9). Genes: BNA4 (PhCBS80983_g04666, A0A507DY15)
  L-kynurenine + NADPH + O2 + H(+) = 3-hydroxy-L-kynurenine + NADP(+) + H2O [RHEA:20545]
Step 2 of 3: kynureninase (EC 3.7.1.3). Genes: BNA5 (PhCBS80983_g05785, A0A507DU71)
  L-kynurenine + H2O = anthranilate + L-alanine + H(+) [RHEA:16813]
  3-hydroxy-L-kynurenine + H2O = 3-hydroxyanthranilate + L-alanine + H(+) [RHEA:25143]
Step 3 of 3: 3-hydroxyanthranilate 3,4-dioxygenase (EC 1.13.11.6). Genes: BNA1 (PhCBS80983_g01335, A0A507EBC8)
  3-hydroxyanthranilate + O2 = (2Z,4Z)-2-amino-3-carboxymuconate 6-semialdehyde [RHEA:17953]

Sub-pathway: nicotinate D-ribonucleotide from quinolinate
Step 1 of 1: nicotinate-nucleotide diphosphorylase (carboxylating) (EC 2.4.2.19). Genes: PhCBS80983_g02492 (A0A507E6C6)
  nicotinate beta-D-ribonucleotide + CO2 + diphosphate = quinolinate + 5-phospho-alpha-D-ribose 1-diphosphate + 2 H(+) [RHEA:12733]
